Organism: Eucalyptus grandis
Source: MapMan bin assignment (PLAZA 5.0)

Genes assigned to this bin (1):
- LOC104454094 (ribonuclease H2 subunit A)

MapMan bin: Cell cycle organisation > DNA replication > maturation > ribonuclease H2 complex > subunit A
Identifier: 13.2.4.1.1
Parent bin: Cell cycle organisation > DNA replication > maturation > ribonuclease H2 complex
